MapMan bin: RNA processing > organelle machinery > pre-mRNA splicing > plastidial RNA splicing > splicing factor (OTP70)
Species: Triticum aestivum
Database: MapMan bin assignment (PLAZA 5.0)
Identifier: 16.11.4.1.5
Parent bin: RNA processing > organelle machinery > pre-mRNA splicing > plastidial RNA splicing

Genes assigned to this bin (3):
- LOC123087540 (pentatricopeptide repeat-containing protein At4g25270, chloroplastic)
- TraesCS5D03G1224000
- TraesCS7B03G0970700
